L-phenylalanine degradation in Anabas testudineus

Class: Amino-acid degradation. Proteins placed by automatic annotation (unreviewed entries).

Sub-pathway: acetoacetate and fumarate from L-phenylalanine
Step 1 of 6: phenylalanine 4-monooxygenase (EC 1.14.16.1). Genes: PAH (A0A3Q1JQF8)
  (6R)-L-erythro-5,6,7,8-tetrahydrobiopterin + L-phenylalanine + O2 = (4aS,6R)-4a-hydroxy-L-erythro-5,6,7,8-tetrahydrobiopterin + L-tyrosine [RHEA:20273]
Step 2 of 6: tyrosine transaminase (EC 2.6.1.5); aromatic-amino-acid transaminase (EC 2.6.1.57). Genes: TAT (A0A3Q1HMX6)
  L-tyrosine + 2-oxoglutarate = 3-(4-hydroxyphenyl)pyruvate + L-glutamate [RHEA:15093]
Step 4 of 6: homogentisate 1,2-dioxygenase (EC 1.13.11.5). Genes: HGD (A0A3Q1INL6)
  homogentisate + O2 = 4-maleylacetoacetate + H(+) [RHEA:15449]
Step 5 of 6: maleylacetoacetate isomerase (EC 5.2.1.2); glutathione transferase (EC 2.5.1.18). Genes: GSTZ1 (A0A3Q1GZB7)
  4-maleylacetoacetate = 4-fumarylacetoacetate [RHEA:14817]
  RX + glutathione = an S-substituted glutathione + a halide anion + H(+) [RHEA:16437]
Step 6 of 6: fumarylacetoacetase (EC 3.7.1.2). Genes: FAH (A0A3Q1ICE4)
  4-fumarylacetoacetate + H2O = acetoacetate + fumarate + H(+) [RHEA:10244]

Not placed at a step:
Other members. Genes: HGD (A0A3Q1IGM7)
